Organism: Solanum tuberosum
Source: MapMan bin assignment (Mercator4 v7, UniTato) (part 2 of 2)

Oxidoreductase acting on paired donor with incorporation or reduction of molecular oxygen, continued:
Soltu.DM.08G025590, Soltu.DM.01G002180, Soltu.DM.02G019930, Soltu.DM.03G017800, Soltu.DM.01G003630, Soltu.DM.03G025540, Soltu.DM.10G026560, Soltu.DM.06G009130, Soltu.DM.03G025510, Soltu.DM.07G006010, Soltu.DM.02G007130, Soltu.DM.04G025140, Soltu.DM.01G014610

Oxidoreductase acting on diphenol or related substance as donor (65):
Soltu.DM.02G008300, Soltu.DM.06G010330, Soltu.DM.06G032060, Soltu.DM.06G031640, Soltu.DM.07G017660, Soltu.DM.05G022410, Soltu.DM.12G022950, Soltu.DM.02G006460, Soltu.DM.09G001990, Soltu.DM.04G028320, Soltu.DM.04G024380, Soltu.DM.06G032540, Soltu.DM.01G051550, Soltu.DM.06G011700, Soltu.DM.12G000020, Soltu.DM.05G026410, Soltu.DM.05G022420, PGSC0003DMG400023023, Soltu.DM.12G004980, Soltu.DM.04G024770, Soltu.DM.09G000560, Soltu.DM.05G022440, Soltu.DM.04G037290, Soltu.DM.05G022400, Soltu.DM.01G005640,
Soltu.DM.05G018200, Soltu.DM.10G019900, Soltu.DM.10G022800, Soltu.DM.11G004610, Soltu.DM.07G017650, Sotub04g022960, Soltu.DM.08G025370, Soltu.DM.04G024360, Soltu.DM.05G026180, Soltu.DM.01G016680, Soltu.DM.09G000850, Soltu.DM.04G036660, Soltu.DM.02G020270, Soltu.DM.04G024440, Soltu.DM.02G029430, Soltu.DM.09G001900, Soltu.DM.03G015300, Soltu.DM.11G003770, Soltu.DM.04G024790, Soltu.DM.12G007310, Soltu.DM.09G015690, Soltu.DM.07G016640, Soltu.DM.04G022150, Soltu.DM.04G021930, Soltu.DM.10G023260,
Soltu.DM.12G004990, Sotub10g024100, Soltu.DM.03G033510, Soltu.DM.04G024760, Soltu.DM.02G024980, Soltu.DM.06G032550, Soltu.DM.09G000860, Soltu.DM.09G001980, Soltu.DM.01G000870, Soltu.DM.11G015010, Soltu.DM.02G024990, Soltu.DM.05G004660, Soltu.DM.03G011070, Soltu.DM.05G020260, Soltu.DM.11G018690

Oxidoreductase acting on iron-sulfur protein as donor (4):
Soltu.DM.02G003120, Soltu.DM.02G005830, Soltu.DM.02G023800, Soltu.DM.07G006800

Oxidoreductase acting on aldehyde or oxo group of donor (54):
Soltu.DM.01G006270, Soltu.DM.01G010580, Soltu.DM.01G026450, Soltu.DM.01G026470, Soltu.DM.01G030350, Soltu.DM.01G045400, Soltu.DM.01G045700, Soltu.DM.01G048220, Soltu.DM.02G000580, Soltu.DM.02G000590, Soltu.DM.02G024450, Soltu.DM.03G024400, Soltu.DM.03G027730, Soltu.DM.03G028090, Soltu.DM.03G037060, Soltu.DM.04G000100, Soltu.DM.04G005250, Soltu.DM.04G007330, Soltu.DM.04G025250, Soltu.DM.04G031570, Soltu.DM.04G037850, Soltu.DM.05G006940, Soltu.DM.05G007990, Soltu.DM.05G008100, Soltu.DM.05G010790,
Soltu.DM.05G010810, Soltu.DM.05G025210, Soltu.DM.05G027200, Soltu.DM.06G007050, Soltu.DM.06G016260, Soltu.DM.06G016270, Soltu.DM.06G017330, Soltu.DM.06G026410, Soltu.DM.06G027160, Soltu.DM.07G000470, Soltu.DM.07G013720, Soltu.DM.08G010550, Soltu.DM.08G010560, Soltu.DM.08G017320, Soltu.DM.09G027390, Soltu.DM.10G000600, Soltu.DM.11G020180, Soltu.DM.11G020190, Soltu.DM.11G020290, Soltu.DM.11G024430, Soltu.DM.11G024440, Soltu.DM.11G024450, Soltu.DM.11G024460, Soltu.DM.12G004790, Soltu.DM.12G008480,
Soltu.DM.12G008490, Soltu.DM.12G008500, Soltu.DM.12G024900, Soltu.DM.12G026500

Oxidoreductase acting on CH-OH group of donor (222):
PGSC0003DMG400016113, PGSC0003DMG400016984, Soltu.DM.01G000940, Soltu.DM.01G002080, Soltu.DM.01G013080, Soltu.DM.01G020280, Soltu.DM.01G028800, Soltu.DM.01G031350, Soltu.DM.01G032760, Soltu.DM.01G032780, Soltu.DM.01G033110, Soltu.DM.01G033120, Soltu.DM.01G033130, Soltu.DM.01G033140, Soltu.DM.01G033150, Soltu.DM.01G033160, Soltu.DM.01G033170, Soltu.DM.01G036560, Soltu.DM.01G036580, Soltu.DM.01G038950, Soltu.DM.01G040700, Soltu.DM.01G046930, Soltu.DM.01G050290, Soltu.DM.02G000510, Soltu.DM.02G002820,
Soltu.DM.02G002830, Soltu.DM.02G002900, Soltu.DM.02G003420, Soltu.DM.02G003820, Soltu.DM.02G004910, Soltu.DM.02G006240, Soltu.DM.02G009480, Soltu.DM.02G010600, Soltu.DM.02G012260, Soltu.DM.02G012680, Soltu.DM.02G013100, Soltu.DM.02G013110, Soltu.DM.02G013150, Soltu.DM.02G013160, Soltu.DM.02G013170, Soltu.DM.02G013180, Soltu.DM.02G013200, Soltu.DM.02G013210, Soltu.DM.02G013220, Soltu.DM.02G013240, Soltu.DM.02G013250, Soltu.DM.02G013260, Soltu.DM.02G013270, Soltu.DM.02G013280, Soltu.DM.02G015040,
Soltu.DM.02G018960, Soltu.DM.02G018970, Soltu.DM.02G018980, Soltu.DM.02G018990, Soltu.DM.02G019000, Soltu.DM.02G019210, Soltu.DM.02G020730, Soltu.DM.02G021540, Soltu.DM.02G022190, Soltu.DM.02G022860, Soltu.DM.02G024900, Soltu.DM.02G031050, Soltu.DM.02G033150, Soltu.DM.02G033700, Soltu.DM.02G033900, Soltu.DM.03G002440, Soltu.DM.03G003200, Soltu.DM.03G007700, Soltu.DM.03G008800, Soltu.DM.03G011770, Soltu.DM.03G011780, Soltu.DM.03G011790, Soltu.DM.03G012510, Soltu.DM.03G012540, Soltu.DM.03G014840,
Soltu.DM.03G014870, Soltu.DM.03G014880, Soltu.DM.03G018850, Soltu.DM.03G019340, Soltu.DM.03G019350, Soltu.DM.03G020220, Soltu.DM.03G020230, Soltu.DM.03G025640, Soltu.DM.03G028320, Soltu.DM.03G029490, Soltu.DM.03G032360, Soltu.DM.03G033020, Soltu.DM.03G035370, Soltu.DM.03G035380, Soltu.DM.03G035720, Soltu.DM.03G036520, Soltu.DM.03G036930, Soltu.DM.03G036940, Soltu.DM.03G036950, Soltu.DM.03G036960, Soltu.DM.03G037610, Soltu.DM.04G000190, Soltu.DM.04G002280, Soltu.DM.04G004100, Soltu.DM.04G004110,
Soltu.DM.04G004200, Soltu.DM.04G018120, Soltu.DM.04G021610, Soltu.DM.04G035420, Soltu.DM.04G037980, Soltu.DM.04G038040, Soltu.DM.05G002020, Soltu.DM.05G003700, Soltu.DM.05G005100, Soltu.DM.05G007100, Soltu.DM.05G010420, Soltu.DM.05G010900, Soltu.DM.05G012290, Soltu.DM.05G012310, Soltu.DM.05G013450, Soltu.DM.05G014380, Soltu.DM.05G019720, Soltu.DM.06G003790, Soltu.DM.06G011630, Soltu.DM.06G012890, Soltu.DM.06G015550, Soltu.DM.06G020460, Soltu.DM.06G020470, Soltu.DM.06G020480, Soltu.DM.06G021080,
Soltu.DM.06G021200, Soltu.DM.06G024630, Soltu.DM.06G025580, Soltu.DM.06G027060, Soltu.DM.06G027640, Soltu.DM.06G028000, Soltu.DM.06G033820, Soltu.DM.06G033830, Soltu.DM.06G033850, Soltu.DM.06G033860, Soltu.DM.07G001190, Soltu.DM.07G015360, Soltu.DM.07G017680, Soltu.DM.07G020660, Soltu.DM.07G022590, Soltu.DM.08G000530, Soltu.DM.08G005300, Soltu.DM.08G005980, Soltu.DM.08G007550, Soltu.DM.08G014620, Soltu.DM.08G023870, Soltu.DM.08G025160, Soltu.DM.08G026680, Soltu.DM.08G026690, Soltu.DM.09G001680,
Soltu.DM.09G001690, Soltu.DM.09G001780, Soltu.DM.09G001790, Soltu.DM.09G001800, Soltu.DM.09G009380, Soltu.DM.09G014380, Soltu.DM.09G021680, Soltu.DM.09G025100, Soltu.DM.09G025110, Soltu.DM.09G025120, Soltu.DM.09G026740, Soltu.DM.09G030770, Soltu.DM.09G030780, Soltu.DM.09G030790, Soltu.DM.09G030800, Soltu.DM.09G030860, Soltu.DM.09G031030, Soltu.DM.09G031080, Soltu.DM.09G031180, Soltu.DM.10G003260, Soltu.DM.10G006810, Soltu.DM.10G014590, Soltu.DM.10G018070, Soltu.DM.10G020140, Soltu.DM.10G024370,
Soltu.DM.10G025800, Soltu.DM.10G027910, Soltu.DM.11G001050, Soltu.DM.11G001940, Soltu.DM.11G001970, Soltu.DM.11G002020, Soltu.DM.11G002040, Soltu.DM.11G002050, Soltu.DM.11G002060, Soltu.DM.11G002190, Soltu.DM.11G002220, Soltu.DM.11G002230, Soltu.DM.11G002250, Soltu.DM.11G002260, Soltu.DM.11G002270, Soltu.DM.11G002630, Soltu.DM.11G002640, Soltu.DM.11G002650, Soltu.DM.11G002660, Soltu.DM.11G002670, Soltu.DM.11G004350, Soltu.DM.11G004640, Soltu.DM.11G015780, Soltu.DM.11G017670, Soltu.DM.11G019330,
Soltu.DM.11G024070, Soltu.DM.11G024220, Soltu.DM.11G024240, Soltu.DM.11G024250, Soltu.DM.11G024270, Soltu.DM.11G024280, Soltu.DM.12G005650, Soltu.DM.12G008230, Soltu.DM.12G008570, Soltu.DM.12G010030, Soltu.DM.12G010440, Soltu.DM.12G010450, Soltu.DM.12G011070, Soltu.DM.12G011430, Soltu.DM.12G016030, Soltu.DM.12G025380, Soltu.DM.12G028430, Sotub02g016550, Sotub04g006920, Sotub09g030980, Sotub11g008100, Sotub11g008690

Oxidoreductase acting on CH-NH2 group of donor (19):
Soltu.DM.06G012240, Soltu.DM.03G027710, Soltu.DM.03G009790, Soltu.DM.03G013950, Soltu.DM.08G013400, Soltu.DM.03G000200, Soltu.DM.05G009750, Soltu.DM.08G005930, Soltu.DM.09G024260, Soltu.DM.03G027700, Soltu.DM.03G022630, Soltu.DM.01G026170, Soltu.DM.08G025840, Soltu.DM.08G025870, Soltu.DM.05G022130, Soltu.DM.09G024270, Soltu.DM.10G029540, Soltu.DM.09G027140, Soltu.DM.06G026850

Oxidoreductase acting on sulfur group of donor (22):
Soltu.DM.02G007140, Soltu.DM.02G011570, Soltu.DM.02G024020, Soltu.DM.02G034170, Soltu.DM.03G014310, Soltu.DM.03G025110, Soltu.DM.03G029680, Soltu.DM.04G037020, Soltu.DM.05G008550, Soltu.DM.05G008560, Soltu.DM.05G020680, Soltu.DM.05G020690, Soltu.DM.05G020700, Soltu.DM.05G020710, Soltu.DM.05G023290, Soltu.DM.06G012320, Soltu.DM.06G017750, Soltu.DM.06G018770, Soltu.DM.09G020640, Soltu.DM.09G028890, Soltu.DM.12G001860, Soltu.DM.12G006560

Oxidoreductase acting on CH-CH group of donor (107):
Soltu.DM.10G027940, Soltu.DM.04G012230, Soltu.DM.04G035630, Soltu.DM.07G014860, Soltu.DM.12G028550, Soltu.DM.12G003560, Sotub04g018350, Soltu.DM.12G028600, Soltu.DM.10G020960, Soltu.DM.12G028680, Soltu.DM.01G024070, Soltu.DM.03G015960, Soltu.DM.02G018300, Soltu.DM.10G002270, Soltu.DM.09G031530, Soltu.DM.07G014850, Soltu.DM.06G019170, Soltu.DM.01G006400, Soltu.DM.10G015830, Soltu.DM.10G000130, Soltu.DM.05G025000, Soltu.DM.06G019160, Soltu.DM.12G028540, Soltu.DM.12G003600, Soltu.DM.07G014880,
Soltu.DM.07G028610, Soltu.DM.11G026000, Soltu.DM.11G010900, Soltu.DM.10G020900, Soltu.DM.10G003920, Soltu.DM.09G016330, Soltu.DM.01G016690, Soltu.DM.01G050300, Soltu.DM.11G013500, Soltu.DM.02G025210, Soltu.DM.10G020880, Soltu.DM.04G035610, Soltu.DM.01G028920, Soltu.DM.08G024630, Soltu.DM.10G020970, Soltu.DM.11G007710, Soltu.DM.04G035640, Soltu.DM.11G014310, Soltu.DM.10G020520, Soltu.DM.11G013620, Soltu.DM.05G026400, Sotub11g017760, Soltu.DM.01G016730, Soltu.DM.12G028560, Soltu.DM.03G000120,
Soltu.DM.05G008540, Soltu.DM.05G002550, Soltu.DM.03G006080, Soltu.DM.07G019640, Soltu.DM.10G015850, Soltu.DM.01G042320, Soltu.DM.07G003270, Soltu.DM.01G003870, Soltu.DM.11G007690, Soltu.DM.12G029610, Soltu.DM.10G003860, Soltu.DM.08G024620, Soltu.DM.01G047660, Soltu.DM.09G004250, Sotub10g015610, Soltu.DM.02G018310, Soltu.DM.09G028760, Soltu.DM.12G003620, Soltu.DM.03G004130, Soltu.DM.04G021650, Soltu.DM.10G015660, Soltu.DM.12G028640, Soltu.DM.09G000750, Soltu.DM.12G003640, Soltu.DM.10G022610,
Soltu.DM.11G013630, Sotub04g018360, Soltu.DM.12G003590, Soltu.DM.06G028880, Soltu.DM.06G022220, Soltu.DM.10G020940, Soltu.DM.06G012400, Soltu.DM.10G015840, Soltu.DM.10G020920, Soltu.DM.03G005920, Soltu.DM.03G013670, Soltu.DM.11G013650, Soltu.DM.11G022560, Soltu.DM.10G019600, Soltu.DM.11G012070, Soltu.DM.01G025590, Soltu.DM.11G013520, Soltu.DM.10G020930, Sotub04g018390, Soltu.DM.11G013530, Soltu.DM.12G003650, Soltu.DM.10G015810, Soltu.DM.04G035600, Soltu.DM.12G028570, Soltu.DM.04G012240,
Soltu.DM.06G029480, Soltu.DM.11G025990, Soltu.DM.12G028650, Soltu.DM.12G003580, Soltu.DM.12G003550, Soltu.DM.11G007700, Soltu.DM.10G020950

Oxidoreductase acting on NADH or NADPH (17):
Soltu.DM.02G033050, Sotub01g016450, Soltu.DM.11G001660, Soltu.DM.07G007400, Soltu.DM.10G025910, Soltu.DM.01G049110, Soltu.DM.01G049140, Soltu.DM.04G030990, Soltu.DM.08G028280, Soltu.DM.03G004350, Soltu.DM.01G020750, Soltu.DM.10G002040, Soltu.DM.09G003770, Soltu.DM.02G019290, Sotub02g010570, Soltu.DM.05G013440, Soltu.DM.06G032180

Oxidoreductase acting on single donor with incorporation of molecular oxygen (43):
Soltu.DM.01G038920, Soltu.DM.01G038850, Soltu.DM.09G024190, Soltu.DM.07G022620, Soltu.DM.01G038880, Soltu.DM.05G023590, Soltu.DM.09G024180, Soltu.DM.08G020370, Soltu.DM.08G006990, Soltu.DM.01G038840, Soltu.DM.08G003350, Soltu.DM.08G005470, Soltu.DM.01G038870, Soltu.DM.12G029920, Soltu.DM.09G015660, Soltu.DM.06G022900, Soltu.DM.01G038860, Soltu.DM.11G018130, Soltu.DM.12G028750, Soltu.DM.08G005420, Soltu.DM.05G011130, Soltu.DM.01G002150, Soltu.DM.01G002140, Soltu.DM.01G038910, Soltu.DM.01G027390,
Soltu.DM.08G003330, Soltu.DM.12G002990, Soltu.DM.11G007290, Soltu.DM.01G038930, Soltu.DM.12G025620, Soltu.DM.08G005440, Soltu.DM.03G037120, Soltu.DM.08G005410, Soltu.DM.07G014790, Soltu.DM.05G016460, Soltu.DM.08G005400, Soltu.DM.01G038890, Sotub01g036970, Soltu.DM.08G010990, Soltu.DM.01G027370, Soltu.DM.11G001520, Soltu.DM.08G005480, Soltu.DM.01G038900

Oxidoreductase acting on CH-NH group of donor (24):
PGSC0003DMG400000277, Soltu.DM.01G026480, Soltu.DM.01G027080, Soltu.DM.02G011510, Soltu.DM.02G030160, Soltu.DM.02G030170, Soltu.DM.03G016020, Soltu.DM.04G011550, Soltu.DM.04G035920, Soltu.DM.05G013880, Soltu.DM.05G026420, Soltu.DM.07G006480, Soltu.DM.07G006540, Soltu.DM.07G006550, Soltu.DM.07G011640, Soltu.DM.08G002160, Soltu.DM.08G012240, Soltu.DM.08G012260, Soltu.DM.10G027540, Soltu.DM.11G003760, Soltu.DM.12G016060, Soltu.DM.12G025820, Soltu.DM.12G025870, Sotub12g010080

16 (5):
Soltu.DM.02G032860 Soltu.DM.04G008300 Soltu.DM.04G024110 Soltu.DM.11G020180 Soltu.DM.11G020290

7 (4):
Soltu.DM.10G015410, Soltu.DM.01G048190, Soltu.DM.11G007310, Soltu.DM.11G010380

14 (3):
Soltu.DM.01G022650 Soltu.DM.03G010200 Soltu.DM.11G020830

Oxidoreductase acting on peroxide as acceptor (173):
Soltu.DM.10G018900, Soltu.DM.04G035860, Soltu.DM.10G025330, Soltu.DM.09G009920, Soltu.DM.10G018930, Soltu.DM.02G027850, Soltu.DM.01G011900, Soltu.DM.10G018850, Soltu.DM.01G006630, Soltu.DM.12G023190, Soltu.DM.02G023420, Soltu.DM.04G036980, Soltu.DM.12G020200, Soltu.DM.08G027650, Soltu.DM.02G025780, PGSC0003DMG400014110, Soltu.DM.03G035500, Sotub10g010510, Soltu.DM.12G023170, Soltu.DM.11G011520, Sotub02g020240, Soltu.DM.06G017340, Soltu.DM.05G018790, Soltu.DM.07G006700, Soltu.DM.02G029260,
Soltu.DM.09G006560, Soltu.DM.02G019020, Soltu.DM.10G012500, Soltu.DM.04G035330, Soltu.DM.05G022340, Soltu.DM.05G020660, Soltu.DM.11G011530, Soltu.DM.07G020990, Soltu.DM.02G008100, Soltu.DM.09G009900, Soltu.DM.11G006160, Soltu.DM.03G013100, Soltu.DM.01G051050, Soltu.DM.01G022850, Soltu.DM.05G020630, Soltu.DM.08G001830, Soltu.DM.06G031940, Soltu.DM.02G016570, Soltu.DM.06G034810, Soltu.DM.01G022840, Soltu.DM.08G018060, Soltu.DM.01G003410, Soltu.DM.11G011300, Soltu.DM.01G001840, Soltu.DM.11G011650,
Soltu.DM.11G006170, Soltu.DM.09G021720, Soltu.DM.04G027660, Soltu.DM.10G018920, Soltu.DM.05G009950, Soltu.DM.01G001850, Soltu.DM.11G003510, Soltu.DM.12G003880, Soltu.DM.02G019030, Soltu.DM.10G019030, Soltu.DM.11G011640, Soltu.DM.07G016370, Soltu.DM.02G029250, Soltu.DM.01G006590, Soltu.DM.11G006150, Soltu.DM.03G005520, Soltu.DM.10G029060, Soltu.DM.02G024590, Soltu.DM.10G019000, Soltu.DM.08G005350, Soltu.DM.07G017940, Soltu.DM.09G006170, Soltu.DM.02G004110, Soltu.DM.10G018980, Soltu.DM.12G005130,
Soltu.DM.05G018830, Soltu.DM.10G019050, Soltu.DM.10G019060, Soltu.DM.11G011690, Soltu.DM.02G024610, Soltu.DM.02G032570, Soltu.DM.01G001860, Soltu.DM.02G034250, Soltu.DM.02G024600, Soltu.DM.03G003860, Soltu.DM.11G006180, Soltu.DM.05G025900, Soltu.DM.08G016490, Soltu.DM.06G028790, Soltu.DM.10G023980, Soltu.DM.02G023580, Soltu.DM.11G011560, Soltu.DM.07G013280, Soltu.DM.10G018950, Soltu.DM.01G044300, Soltu.DM.03G002490, Soltu.DM.12G008100, Soltu.DM.12G023160, Soltu.DM.06G005130, Soltu.DM.02G023590,
Soltu.DM.12G027250, Soltu.DM.08G001820, Soltu.DM.12G023180, Soltu.DM.05G001940, Soltu.DM.12G023150, Soltu.DM.05G009620, Sotub09g015140, Soltu.DM.03G018030, Soltu.DM.01G047840, Soltu.DM.01G040810, Soltu.DM.11G011580, Soltu.DM.11G013880, Soltu.DM.11G014840, Soltu.DM.03G021400, Soltu.DM.02G021970, Soltu.DM.12G005120, Soltu.DM.12G022280, Soltu.DM.10G019020, Soltu.DM.01G040800, Soltu.DM.03G016520, Soltu.DM.12G008110, Soltu.DM.08G001100, Soltu.DM.04G037660, Soltu.DM.11G006140, Soltu.DM.07G017950,
Soltu.DM.01G019100, Soltu.DM.10G019080, Soltu.DM.05G020640, Soltu.DM.10G019010, Soltu.DM.02G016600, Soltu.DM.06G006510, Soltu.DM.04G027640, Soltu.DM.04G031470, Soltu.DM.06G010770, Soltu.DM.03G003880, Soltu.DM.01G006560, Soltu.DM.04G025690, Soltu.DM.10G019070, Soltu.DM.01G040820, Soltu.DM.02G022700, Soltu.DM.01G022860, PGSC0003DMG400006993, Soltu.DM.06G015710, Soltu.DM.01G011520, Soltu.DM.10G023990, Soltu.DM.08G011330, Soltu.DM.01G003120, Soltu.DM.02G023430, Soltu.DM.05G018820, Soltu.DM.05G014490,
Soltu.DM.06G005120, Soltu.DM.01G022900, Soltu.DM.11G011740, PGSC0003DMG400015732, Soltu.DM.05G018810, Soltu.DM.10G023940, Soltu.DM.07G017930, Soltu.DM.01G001870, Soltu.DM.11G011540, Soltu.DM.02G020130, Soltu.DM.07G016360, Sotub11g019640, Soltu.DM.10G018910, Soltu.DM.01G044110, Soltu.DM.11G026350, Soltu.DM.04G027650, Soltu.DM.01G019440, Soltu.DM.12G004810, PGSC0003DMG400006680, Soltu.DM.08G018410, Soltu.DM.02G006250, Soltu.DM.02G024620, Soltu.DM.01G006550

15 (3):
Soltu.DM.09G009070, Soltu.DM.05G022490, Soltu.DM.06G010190

18 (1):
Soltu.DM.01G036330

MapMan bin: Enzyme classification > EC_1 oxidoreductases
Identifier: 50.1
Parent bin: Enzyme classification
Child terms with annotated genes: Enzyme classification > EC_1 oxidoreductases > EC_1-14 oxidoreductase acting on paired donor with incorporation or reduction of molecular oxygen (863); Enzyme classification > EC_1 oxidoreductases > EC_1-10 oxidoreductase acting on diphenol or related substance as donor (65); Enzyme classification > EC_1 oxidoreductases > EC_1-18 oxidoreductase acting on iron-sulfur protein as donor (4); Enzyme classification > EC_1 oxidoreductases > EC_1-2 oxidoreductase acting on aldehyde or oxo group of donor (54); Enzyme classification > EC_1 oxidoreductases > EC_1-1 oxidoreductase acting on CH-OH group of donor (222); Enzyme classification > EC_1 oxidoreductases > EC_1-4 oxidoreductase acting on CH-NH2 group of donor (19); Enzyme classification > EC_1 oxidoreductases > EC_1-8 oxidoreductase acting on sulfur group of donor (22); Enzyme classification > EC_1 oxidoreductases > EC_1-3 oxidoreductase acting on CH-CH group of donor (107); Enzyme classification > EC_1 oxidoreductases > EC_1-6 oxidoreductase acting on NADH or NADPH (17); Enzyme classification > EC_1 oxidoreductases > EC_1-13 oxidoreductase acting on single donor with incorporation of molecular oxygen (oxygenase) (43); Enzyme classification > EC_1 oxidoreductases > EC_1-5 oxidoreductase acting on CH-NH group of donor (24); 50 > 1 > 16 (5); 50 > 1 > 7 (4); 50 > 1 > 14 (3); Enzyme classification > EC_1 oxidoreductases > EC_1-11 oxidoreductase acting on peroxide as acceptor (173); 50 > 1 > 15 (3); 50 > 1 > 18 (1)
